L-threonine biosynthesis in Rothia aeria F0474

Class: Amino-acid biosynthesis. Proteins placed by automatic annotation (unreviewed entries).

Sub-pathway: L-threonine from L-aspartate
Step 1 of 5: aspartate kinase (EC 2.7.2.4). Genes: lysC (HMPREF1324_0340, I0USH9)
  L-aspartate + ATP = 4-phospho-L-aspartate + ADP [RHEA:23776]
Step 2 of 5: aspartate-semialdehyde dehydrogenase (EC 1.2.1.11). Genes: asd (HMPREF1324_1295, I0UUE1)
  L-aspartate 4-semialdehyde + phosphate + NADP(+) = 4-phospho-L-aspartate + NADPH + H(+) [RHEA:24284]
Step 3 of 5: homoserine dehydrogenase (EC 1.1.1.3). Genes: hom (HMPREF1324_1050, I0UR71)
  L-homoserine + NAD(+) = L-aspartate 4-semialdehyde + NADH + H(+) [RHEA:15757]
  L-homoserine + NADP(+) = L-aspartate 4-semialdehyde + NADPH + H(+) [RHEA:15761]
Step 4 of 5: homoserine kinase (EC 2.7.1.39). Genes: thrB (HMPREF1324_1052, I0UQZ7)
  L-homoserine + ATP = O-phospho-L-homoserine + ADP + H(+) [RHEA:13985]
Step 5 of 5: threonine synthase (EC 4.2.3.1). Genes: thrC (HMPREF1324_1051, I0UR76)
  O-phospho-L-homoserine + H2O = L-threonine + phosphate [RHEA:10840]
